# Cell cycle organisation > DNA replication > preinitiation

Organism: Oryza sativa Kitaake
Source: MapMan bin assignment (PLAZA 5.0)

Cell cycle organisation > DNA replication > preinitiation > origin recognition complex (6):
- OsKitaake03g066200
- OsKitaake06g061100
- OsKitaake07g238400
- OsKitaake01g281200
- OsKitaake03g346300
- OsKitaake10g089200

Cell cycle organisation > DNA replication > preinitiation > MCM replicative DNA helicase complex (8):
- OsKitaake01g046800
- OsKitaake12g176500
- OsKitaake01g200800
- OsKitaake01g128600
- OsKitaake11g134900
- OsKitaake05g082600
- OsKitaake05g205200
- OsKitaake02g368100

Cell cycle organisation > DNA replication > preinitiation > helicase auxiliary factor (CDT1) (2):
- OsKitaake04g032900
- OsKitaake10g140800

Cell cycle organisation > DNA replication > preinitiation > helicase loading factor (CDC6) (1):
- OsKitaake01g404800

Cell cycle organisation > DNA replication > preinitiation > DNA topoisomerase (TOP1) (1):
OsKitaake08g035500

Cell cycle organisation > DNA replication > preinitiation > DNA topoisomerase (TOP2) (1):
OsKitaake02g298300

Cell cycle organisation > DNA replication > preinitiation > chromatin stabilizing factor (TSK) (2):
OsKitaake02g358800 OsKitaake02g358200

Identifier: 13.2.1
Parent bin: Cell cycle organisation > DNA replication
Child terms with annotated genes: Cell cycle organisation > DNA replication > preinitiation > origin recognition complex (6); Cell cycle organisation > DNA replication > preinitiation > MCM replicative DNA helicase complex (8); Cell cycle organisation > DNA replication > preinitiation > helicase auxiliary factor (CDT1) (2); Cell cycle organisation > DNA replication > preinitiation > helicase loading factor (CDC6) (1); Cell cycle organisation > DNA replication > preinitiation > DNA topoisomerase (TOP1) (1); Cell cycle organisation > DNA replication > preinitiation > DNA topoisomerase (TOP2) (1); Cell cycle organisation > DNA replication > preinitiation > chromatin stabilizing factor (TSK) (2)
